# External stimuli response > pathogen > defense mechanisms > WRKY33-dependent plant immunity

Organism: Arabidopsis thaliana
Source: MapMan bin assignment (MapMan store resource 532)

External stimuli response > pathogen > defense mechanisms > WRKY33-dependent plant immunity > transcription factor (WRKY33) (1):
WRKY33

External stimuli response > pathogen > defense mechanisms > WRKY33-dependent plant immunity > WRKY33-activating protein (SIB) (2):
SIB1, SIB2

Identifier: 26.9.3.3
Parent bin: External stimuli response > pathogen > defense mechanisms
Child terms with annotated genes: External stimuli response > pathogen > defense mechanisms > WRKY33-dependent plant immunity > transcription factor (WRKY33) (1); External stimuli response > pathogen > defense mechanisms > WRKY33-dependent plant immunity > WRKY33-activating protein (SIB) (2)
